Type V secretion system in Syntrophobacter fumaroxidans MPOB

Genome GCF_000014965.1 (Thermodesulfobacteriota); 1 of 4 orthologous groups present.

- TamB, Autotransporter translocation and assembly protein TamB (COG2911): SFUM_RS04315 (WP_011697700.1, 1256 aa)
Not found in this genome: FhaC (COG2831), Hia (COG5295), EstA (COG5571)
